Organism: Candidatus Walczuchella monophlebidarum, genome GCF_000709555.1 (Bacteroidota); 10 of 21 orthologous groups of one pathway present.

- TufA, Translation elongation factor EF-Tu, a GTPase (COG0050): FNIIJ_RS00830 (WP_038436163.1, 395 aa)
- Pth, Peptidyl-tRNA hydrolase (COG0193; EC 3.1.1.29): FNIIJ_RS01510 (WP_038436286.1, 189 aa)
- PrfA, Protein chain release factor RF1 (COG0216): FNIIJ_RS00855 (WP_038436165.1, 358 aa)
- Efp, Translation elongation factor P (EF-P)/translation initiation factor 5A (eIF-5A) (COG0231): FNIIJ_RS00495 (WP_038436104.1, 186 aa)
- Tsf, Translation elongation factor EF-Ts (COG0264): FNIIJ_RS00160 (WP_038436053.1, 273 aa)
- InfC, Translation initiation factor IF-3 (COG0290): FNIIJ_RS00355 (WP_051673231.1, 170 aa)
- InfA, Translation initiation factor IF-1 (COG0361): FNIIJ_RS00290 (WP_038436077.1, 73 aa)
- FusA, Translation elongation factor EF-G, a GTPase (COG0480): FNIIJ_RS00180 (WP_038436056.1, 700 aa)
- InfB, Translation initiation factor IF-2, a GTPase (COG0532): FNIIJ_RS01190 (WP_076690912.1, 704 aa)
- PrfB, Protein chain release factor PrfB (COG1186): FNIIJ_RS00620 (WP_038436124.1, 363 aa)
Not found in this genome: SUI1 (COG0023), SUI2 (COG1093), GCD2 (COG1184), eRF1 (COG1503), GCD7 (COG1601), TIF6 (COG1976), EFB1 (COG2092), SelB (COG3276), PrfC (COG4108), TEF1 (COG5256), GCD11 (COG5257)

Pathway or system: Translation factors.
